One subsystem of EMBL GEMs Carboxydothermus pertinax Ug1, a genome-scale metabolic model of Carboxydothermus pertinax Ug1: 5 reactions and 4 genes.
The model file names no subsystems; reactions are grouped by the subsystem or pathway that their identifiers have in BiGG, VMH, KEGG or MetaCyc, so a group may be only a fragment of its pathway.

reaction | equation | compartment | EC | gene rule | PMID
Sulfite reductase (menaquinol) periplasmic | 3 Menaquinol 8 [cytosol] + 2 H+ [periplasm] + Sulfite [periplasm] → 3 Menaquinone 8 [cytosol] + 3 H2O [periplasm] + Hydrogen sulfide [periplasm] | several | - | WP_075860373.1 and WP_077177358.1 | -
Sulfite reductase (cytochrome) periplasmic | 8 H+ + Sulfite + 6 Periplasmic cytochromes c type - reduced → 3 H2O + Hydrogen sulfide + 6 Periplasmic cytochromes c type oxidized | periplasm | - | WP_077177358.1 | -
Thiosulfate Reductase | 2 Reduced glutathione + Thiosulfate ⇌ Oxidized glutathione + Hydrogen sulfide + Sulfite | cytosol | 2.8.1.3 | - | -
Sulfite reductase (ferredoxin dependent) | 8 H+ + Sulfite + 3 Ferredoxin (reduced form 4:2) → 3 H2O + Hydrogen sulfide + 3 Ferredoxin (oxidized form 4:2) | cytosol | - | WP_075859673.1 and WP_077177146.1 | -
Sulfite reductase (NADPH2) | 5 H+ + 3 NADPH + Sulfite → 3 H2O + Hydrogen sulfide + 3 NADP+ | cytosol | 1.8.1.2 | WP_075859673.1 and WP_077177146.1 | -

Subsystem: Sulfur metabolism